Pyruvate fermentation to lactate in Thomasclavelia cocleata

Class: Fermentation. Proteins placed by automatic annotation (unreviewed entries).

Sub-pathway: (S)-lactate from pyruvate
Step 1 of 1: L-lactate dehydrogenase (EC 1.1.1.27). Genes: ldh (SAMN04489758_12617, A0A1I0G962)
  (S)-lactate + NAD(+) = pyruvate + NADH + H(+) [RHEA:23444]
